Organism: Cucumis sativus
Source: MapMan bin assignment (MapMan store resource 536)

Genes assigned to this bin (1):
- csav3_2g017550

MapMan bin: Carbohydrate metabolism > starch metabolism > degradation > hydrolysis and phosphorolysis > plastidial glucanotransferase (DPE1)
Identifier: 3.2.3.3.3
Parent bin: Carbohydrate metabolism > starch metabolism > degradation > hydrolysis and phosphorolysis
